Organism: Cicer arietinum
Source: PlantRegMap
Method: promoter scan with the factor's binding motif, no further support

Genes with the motif in their promoter (208):
LOC101492911 LOC101512773 LOC105851801 LOC101515620 LOC105852807 LOC101514139 LOC101507274 LOC101496735 LOC101492552 LOC101499557 LOC101514208 LOC101497915 LOC105852078 LOC105852324 LOC101510360 LOC101497120 LOC101498891 LOC105852546 LOC101509461 LOC101489928 LOC101504540 LOC101511168 LOC101514144 LOC105851172 LOC101490143
LOC101488455 LOC105851860 LOC101503233 LOC101510593 LOC101488493 LOC101493301 LOC101493715 LOC101515129 LOC101496294 LOC101504906 LOC101500062 LOC101508761 LOC101495249 LOC105851687 LOC101488621 LOC101514812 LOC101505203 LOC101510666 LOC101491794 LOC101492432 LOC105852894 LOC101512074 LOC105852236 LOC101500883 LOC105852332
LOC101510937 LOC101490827 LOC101500201 LOC101490179 LOC101490824 LOC101492345 LOC101489905 LOC101504880 LOC101505245 LOC105852769 LOC101491731 LOC101491243 UGT89F1 TRNAP-UGG LOC101515487 LOC101500493 LOC101494016 LOC101508347 LOC105851285 LOC101502932 LOC101504388 LOC101499517 LOC105851442 LOC101502696 LOC101498626
LOC101495689 LOC101507172 LOC105851890 LOC101499209 LOC101507654 LOC101515293 LOC101505987 LOC101512831 LOC101515467 LOC101488848 LOC101495238 LOC101514394 LOC101513081 LOC101498379 LOC105851446 LOC101498556 LOC101511485 LOC101508405 LOC105852486 LOC101488803 LOC101499421 LOC101508318 LOC101511844 LOC101488660 LOC101491237
LOC101514672 LOC101495294 LOC101500874 LOC101505458 LOC105852354 LOC101490642 LOC101502394 LOC101502645 LOC105852061 LOC101497089 LOC101491432 LOC101490777 LOC101499121 LOC101496911 LOC101509172 LOC101503313 LOC101494160 LOC101488765 LOC101505271 LOC101492755 LOC101505673 LOC101499353 LOC105852169 LOC101506511 LOC101502858
LOC101499947 LOC101497262 LOC101488297 LOC101489629 LOC101501105 LOC101499463 LOC101511143 LOC101490216 LOC101515377 LOC105852442 LOC101507393 LOC101503081 LOC101490996 LOC105851364 LOC101500191 LOC101506695 LOC101497921 LOC101489894 LOC101513456 LOC101501321 LOC101492219 LOC101488834 LOC101510548 LOC101512237 LOC101512201
LOC101514911 LOC101505899 LOC101499780 LOC101494330 LOC105852170 LOC101504131 LOC101493079 LOC101507794 LOC105851739 LOC101496783 LOC105851090 LOC101495548 LOC101501921 LOC101510977 LOC101492451 LOC101500154 LOC101502544 LOC101512627 LOC105852404 LOC105851376 LOC101513072 AP2 LOC101508568 LOC105851206 LOC105852353
LOC101490082 LOC101505872 LOC101506075 LOC101506813 LOC105852553 LOC101510660 LOC101513453 LOC101490386 LOC101510634 LOC105852013 LOC101490499 LOC101511373 LOC101507589 LOC105851470 LOC101501325 LOC105852477 LOC101501241 LOC101492128 LOC101492201 LOC101514654 LOC101505786 LOC101515382 LOC101502655 LOC101512078 LOC101511390
LOC101508191 LOC105851595 LOC101488358 LOC101490077 LOC101493712 LOC101511648 LOC101496656 UGT88E7

Regulon: LOC101515002 targets
Product: dehydration-responsive element-binding protein 1E-like
